D-gluconate degradation in Blastomyces silverae

Class: Carbohydrate acid metabolism. Proteins placed by automatic annotation (unreviewed entries).

Member: gluconokinase (EC 2.7.1.12). Genes: EMPG_16117 (A0A0H1BGY3)
  D-gluconate + ATP = 6-phospho-D-gluconate + ADP + H(+) [RHEA:19433]
